Aminobenzoate degradation in Saccharibacillus brassicae
Subsystem of 2583377.4 (emmamglass/ProbioticsAndWomensHealth), a genome-scale metabolic model of Saccharibacillus brassicae. It holds 6 reactions and 16 genes.
The model file names no subsystems; reactions are grouped by the subsystem or pathway that their identifiers have in BiGG, VMH, KEGG or MetaCyc, so a group may be only a fragment of its pathway.
Identifiers like mll:B1R94_02995 are KEGG genes, often of other species, which seem to stand in for this genome's matching genes.

reaction | equation | compartment | EC | gene rule | PMID
benzamide hydro-lyase | Cyanobenzene + H2O ⇌ Benzamide | cytosol | 4.2.1.84 | mll:B1R94_02995 | -
Acylamide aminohydrolase | Benzamide + H2O → Benzoate + NH3 | cytosol | 3.5.1.4 | fbt:D770_25305 or pbd:PBOR_08270 or vei:Veis_0353 or paej:H70737_07045 or saca:FFV09_05990 or lagg:B0E33_10030 or pjd:Pjdr2_0528 or saca:FFV09_23315 or saca:FFV09_09070 | -
rxn07541 | o-Nitrobenzoate + 2 NADPH + 2 H+ ⇌ o-Hydroxylaminobenzoate + H2O + 2 NADP | cytosol | 1.7.1.- | ag:BAF56676 | -
vanillin:NAD oxidoreductase | Vanillin + H2O + NAD ⇌ Vanillate + NADH + 2 H+ | cytosol | 1.2.1.67 | pstg:E8M01_18255 or phr:C6569_00880 | -
4-Hydroxybenzoate Carboxy-Lyase (Phenol-Forming) | 4-Hydroxybenzoate + H+ → Phenol + CO2 | cytosol | 4.1.1.61 | bsl:A7A1_2129 or saca:FFV09_00755 | -
4-Nitrophenylphosphatase | 4-Nitrophenyl phosphate + H2O ⇌ PNP + Phosphate | cytosol | 3.1.3.1, 3.1.3.2, 3.1.3.41 | saca:FFV09_22675 | -

Genes: mll:B1R94_02995, fbt:D770_25305, pbd:PBOR_08270, vei:Veis_0353, paej:H70737_07045, saca:FFV09_05990, lagg:B0E33_10030, pjd:Pjdr2_0528, saca:FFV09_23315, saca:FFV09_09070, ag:BAF56676, pstg:E8M01_18255, phr:C6569_00880, bsl:A7A1_2129, saca:FFV09_00755, saca:FFV09_22675